# Ubiquinone and other terpenoid-quinone biosynthesis - Corynebacterium yudongzhengii
KEGG pathway cyz00130
Organism: Corynebacterium yudongzhengii (Prokaryotes > Bacteria > Actinomycetota > Corynebacterium)
Genes are placed on KEGG's reference pathway by orthology. The organism may not use every step.
Only part of this genome's gene assignments is listed here.
Class: Metabolism > Metabolism of cofactors and vitamins

## Reactions
(1R,6R)-6-Hydroxy-2-succinylcyclohexa-2,4-diene-1-carboxylate => 2-Succinylbenzoate. 2-Succinylbenzoate + H2O <=> (1R,6R)-6-Hydroxy-2-succinylcyclohexa-2,4-diene-1-carboxylate (R04031, EC 4.2.1.113). Catalysed by o-succinylbenzoate synthase: C3B44_01545.
1,4-Dihydroxy-2-naphthoyl-CoA => 1,4-Dihydroxy-2-naphthoate. 1,4-Dihydroxy-2-naphthoyl-CoA + H2O <=> 1,4-Dihydroxy-2-naphthoate + CoA (R07262, EC 3.1.2.28). Catalysed by 1,4-dihydroxy-2-naphthoyl-CoA hydrolase: C3B44_05785.
